Protein lipoylation via exogenous pathway in Nyctereutes procyonoides

Class: Protein modification. Proteins placed by automatic annotation (unreviewed entries).

Sub-pathway: protein N(6)-(lipoyl)lysine from lipoate
Step 2 of 2: lipoyl amidotransferase (EC 2.3.1.200). Genes: NYPRO_LOCUS10127 (A0A811YLI7)
  N(6)-[(R)-lipoyl]-L-lysyl-[glycine-cleavage complex H protein] + L-lysyl-[lipoyl-carrier protein] = L-lysyl-[glycine-cleavage complex H protein] + N(6)-[(R)-lipoyl]-L-lysyl-[lipoyl-carrier protein] [RHEA:16413]
  (R)-lipoyl-5'-AMP + L-lysyl-[lipoyl-carrier protein] = N(6)-[(R)-lipoyl]-L-lysyl-[lipoyl-carrier protein] + AMP + 2 H(+) [RHEA:20473]
